beta-Alanine metabolism in Psychrobacter glaciei
Subsystem of Psychrobacter_glaciei_S2_bc02_testmultiplegenomes (TheMEMOLab/SalmonMicrobialGenomeAtlas_SMGA), a genome-scale metabolic model of Psychrobacter glaciei. It holds 4 reactions and 9 genes.
The model file names no subsystems; reactions are grouped by the subsystem or pathway that their identifiers have in BiGG, VMH, KEGG or MetaCyc, so a group may be only a fragment of its pathway.

1. L aspartate 1 carboxy lyase beta alanine forming (R_rxn00346), EC 4.1.1.11, 4.1.1.15
   H+ + L-Aspartate => CO2 + Beta-Alanine  (cytosol)
   Genes: Psychrobacter_glaciei_S2_bc02__testmultiplegenomes.RAST.CDS.2241

2. 3 aminopropanal NAD plus oxidoreductase (R_rxn00653), EC 1.2.1.-, 1.2.1.19, 1.2.1.3
   2 H+ + Nicotinamide adenine dinucleotide - reduced + Beta-Alanine <=> H2O + Nicotinamide adenine dinucleotide + Beta-Aminopropion aldehyde  (cytosol)
   Genes: Psychrobacter_glaciei_S2_bc02__testmultiplegenomes.RAST.CDS.3166 or Psychrobacter_glaciei_S2_bc02__testmultiplegenomes.RAST.CDS.183 or Psychrobacter_glaciei_S2_bc02__testmultiplegenomes.RAST.CDS.184 or Psychrobacter_glaciei_S2_bc02__testmultiplegenomes.RAST.CDS.723 or Psychrobacter_glaciei_S2_bc02__testmultiplegenomes.RAST.CDS.1165 or Psychrobacter_glaciei_S2_bc02__testmultiplegenomes.RAST.CDS.39

3. Pantoate beta alanine ligase AMP forming (R_rxn01791), EC 6.3.2.1
   ATP + Beta-Alanine + pant_R => 2 H+ + Diphosphate + AMP + pnto_R  (cytosol)
   Genes: Psychrobacter_glaciei_S2_bc02__testmultiplegenomes.RAST.CDS.2163

4. 3 Oxopropanoate NAD plus oxidoreductase decarboxylating CoA acetylating (R_rxn00501), EC 1.2.1.18, 1.2.1.27
   Nicotinamide adenine dinucleotide + Coenzyme A + Malonate semialdehyde <=> CO2 + Nicotinamide adenine dinucleotide - reduced + Acetyl-CoA  (cytosol)
   Genes: Psychrobacter_glaciei_S2_bc02__testmultiplegenomes.RAST.CDS.52

Genes: Psychrobacter_glaciei_S2_bc02__testmultiplegenomes.RAST.CDS.2241, Psychrobacter_glaciei_S2_bc02__testmultiplegenomes.RAST.CDS.52, Psychrobacter_glaciei_S2_bc02__testmultiplegenomes.RAST.CDS.3166, Psychrobacter_glaciei_S2_bc02__testmultiplegenomes.RAST.CDS.183, Psychrobacter_glaciei_S2_bc02__testmultiplegenomes.RAST.CDS.184, Psychrobacter_glaciei_S2_bc02__testmultiplegenomes.RAST.CDS.723, Psychrobacter_glaciei_S2_bc02__testmultiplegenomes.RAST.CDS.1165, Psychrobacter_glaciei_S2_bc02__testmultiplegenomes.RAST.CDS.39, Psychrobacter_glaciei_S2_bc02__testmultiplegenomes.RAST.CDS.2163